L-valine biosynthesis in Acetivibrio saccincola

Class: Amino-acid biosynthesis. Proteins placed by automatic annotation (unreviewed entries).

Sub-pathway: L-valine from pyruvate
Step 1 of 4: acetolactate synthase (EC 2.2.1.6). Genes: ilvH (HVS_01180, A0A2K9E413), ilvB1 (HVS_01175, A0A2K9EAL0), ilvB2 (HVS_13220, A0A2K9EPF6)
  2 pyruvate + H(+) = (2S)-2-acetolactate + CO2 [RHEA:25249]
Step 2 of 4: ketol-acid reductoisomerase (NADP(+)) (EC 1.1.1.86); ketol-acid reductoisomerase [NAD(P)(+)] (EC 1.1.1.383). Genes: ilvC (HVS_01185, A0A2K9DXB8)
  (2R)-2,3-dihydroxy-3-methylbutanoate + NADP(+) = (2S)-2-acetolactate + NADPH + H(+) [RHEA:22068]
  (2R,3R)-2,3-dihydroxy-3-methylpentanoate + NADP(+) = (S)-2-ethyl-2-hydroxy-3-oxobutanoate + NADPH + H(+) [RHEA:13493]
Step 3 of 4: dihydroxy-acid dehydratase (EC 4.2.1.9). Genes: ilvD (HVS_13225, A0A2K9E462)
  (2R)-2,3-dihydroxy-3-methylbutanoate = 3-methyl-2-oxobutanoate + H2O [RHEA:24809]
  (2R,3R)-2,3-dihydroxy-3-methylpentanoate = (S)-3-methyl-2-oxopentanoate + H2O [RHEA:27694]
Step 4 of 4: branched-chain-amino-acid transaminase (EC 2.6.1.42). Genes: ilvK (HVS_07830, A0A2K9E122)
  L-valine + 2-oxoglutarate = 3-methyl-2-oxobutanoate + L-glutamate [RHEA:24813]
  L-isoleucine + 2-oxoglutarate = (S)-3-methyl-2-oxopentanoate + L-glutamate [RHEA:24801]
  L-leucine + 2-oxoglutarate = 4-methyl-2-oxopentanoate + L-glutamate [RHEA:18321]
